Glyoxylate cycle in Gluconacetobacter diazotrophicus PA1 5

Class: Carbohydrate metabolism. Proteins placed by automatic annotation (unreviewed entries).

Sub-pathway: (S)-malate from isocitrate
Step 2 of 2: malate synthase (EC 2.3.3.9). Genes: glcB (GDI2450, A9HN50)
  glyoxylate + acetyl-CoA + H2O = (S)-malate + CoA + H(+) [RHEA:18181]
